L-cysteine biosynthesis in Streptomyces thermolilacinus SPC6

Class: Amino-acid biosynthesis. Proteins placed by automatic annotation (unreviewed entries).

Sub-pathway: L-cysteine from L-homocysteine and L-serine
Step 1 of 2: cystathionine beta-synthase (EC 4.2.1.22). Genes: J116_017195 (A0A1D3DUF1)
  L-homocysteine + L-serine = L,L-cystathionine + H2O [RHEA:10112]
